A KEGG organism pathway
Organism: Brevibacterium linens BS258 (Prokaryotes > Bacteria > Actinomycetota > Brevibacterium)
Projected from a reference pathway through KEGG orthologs, so not all of it need apply to this organism.

Reactions
* 2-Oxo-3-hydroxy-4-phosphobutanoate <=> O-Phospho-4-hydroxy-L-threonine. O-Phospho-4-hydroxy-L-threonine + 2-Oxoglutarate <=> 2-Oxo-3-hydroxy-4-phosphobutanoate + L-Glutamate (R05085, EC 2.6.1.52). Catalysed by phosphoserine aminotransferase: A2T55_14640.
* Pyridoxine phosphate => Pyridoxal phosphate. Pyridoxine phosphate + Oxygen <=> Hydrogen peroxide + Pyridoxal phosphate (R00278, EC 1.4.3.5). Catalysed by pyridoxamine 5'-phosphate oxidase: A2T55_14635.
* D-Ribose 5-phosphate + D-Glyceraldehyde 3-phosphate + L-Glutamine => Pyridoxal phosphate. D-Ribose 5-phosphate + D-Glyceraldehyde 3-phosphate + L-Glutamine <=> Pyridoxal phosphate + L-Glutamate + 3 H2O + Orthophosphate (R10089, EC 4.3.3.6). Catalysed by pyridoxal 5'-phosphate synthase pdxS subunit: A2T55_07760; pyridoxal 5'-phosphate synthase pdxT subunit: A2T55_07755.
* O-Phospho-4-hydroxy-L-threonine => 4-Hydroxy-L-threonine. O-Phospho-4-hydroxy-L-threonine + H2O <=> 4-Hydroxy-L-threonine + Orthophosphate (R05086, EC 4.2.3.1). Catalysed by threonine synthase: A2T55_08150.
* Pyridoxal => Pyridoxal phosphate. ATP + Pyridoxal <=> ADP + Pyridoxal phosphate (R00174, EC 2.7.1.35). Catalysed by pyridoxine kinase: A2T55_09480.
* Pyridoxine <=> Pyridoxal. Pyridoxine + Oxygen <=> Pyridoxal + Hydrogen peroxide (R01711, EC 1.4.3.5). Catalysed by pyridoxamine 5'-phosphate oxidase: A2T55_14635.
* Pyridoxine => Pyridoxine phosphate. ATP + Pyridoxine <=> ADP + Pyridoxine phosphate (R01909, EC 2.7.1.35). Catalysed by pyridoxine kinase: A2T55_09480.
* Pyridoxamine phosphate => Pyridoxal phosphate. Pyridoxamine phosphate + H2O + Oxygen <=> Pyridoxal phosphate + Ammonia + Hydrogen peroxide (R00277, EC 1.4.3.5). Catalysed by pyridoxamine 5'-phosphate oxidase: A2T55_14635.
* Pyridoxamine <=> Pyridoxal. Pyridoxamine + H2O + Oxygen <=> Pyridoxal + Ammonia + Hydrogen peroxide (R01710, EC 1.4.3.5). Catalysed by pyridoxamine 5'-phosphate oxidase: A2T55_14635.
* Pyridoxamine => Pyridoxamine phosphate. ATP + Pyridoxamine <=> ADP + Pyridoxamine phosphate (R02493, EC 2.7.1.35). Catalysed by pyridoxine kinase: A2T55_09480.

This pathway is Vitamin B6 metabolism - Brevibacterium linens BS258.
KEGG pathway bly00750
Class: Metabolism > Metabolism of cofactors and vitamins

Modules complete in this genome
* Pyridoxal phosphate biosynthesis, R5P + glyceraldehyde-3P + glutamine => pyridoxal-P (M00916)
